PpGpp biosynthesis in Knoellia sinensis KCTC 19936

Class: Purine metabolism. Proteins placed by automatic annotation (unreviewed entries).

Sub-pathway: ppGpp from GTP
Step 1 of 2: GTP diphosphokinase (EC 2.7.6.5). Genes: N802_14960 (A0A0A0J833)
  GTP + ATP = guanosine 3'-diphosphate 5'-triphosphate + AMP [RHEA:22088]
